Organism: Nocardia mangyaensis. Proteins placed by automatic annotation (unreviewed entries).

Sub-pathway: 7,8-diaminononanoate from 8-amino-7-oxononanoate (SAM route)
Step 1 of 1: adenosylmethionine--8-amino-7-oxononanoate transaminase (EC 2.6.1.62). Genes: bioA (BOX37_09335, A0A1J0VQ19)
  (8S)-8-amino-7-oxononanoate + S-adenosyl-L-methionine = S-adenosyl-4-methylsulfanyl-2-oxobutanoate + (7R,8S)-7,8-diammoniononanoate [RHEA:16861]

Sub-pathway: biotin from 7,8-diaminononanoate
Step 1 of 2: dethiobiotin synthase (EC 6.3.3.3). Genes: bioD (BOX37_09345, A0A1J0VQ14)
  (7R,8S)-7,8-diammoniononanoate + CO2 + ATP = (4R,5S)-dethiobiotin + ADP + phosphate + 3 H(+) [RHEA:15805]
Step 2 of 2: biotin synthase (EC 2.8.1.6). Genes: bioB (BOX37_09390, A0A1J0W1V4)
  (4R,5S)-dethiobiotin + (sulfur carrier)-SH + 2 reduced [2Fe-2S]-[ferredoxin] + 2 S-adenosyl-L-methionine = (sulfur carrier)-H + biotin + 2 5'-deoxyadenosine + 2 L-methionine + 2 oxidized [2Fe-2S]-[ferredoxin] [RHEA:22060]

Pathway: biotin biosynthesis (cofactor biosynthesis) in Nocardia mangyaensis.
